L-phenylalanine degradation in Legionella hackeliae

Class: Amino-acid degradation. Proteins placed by automatic annotation (unreviewed entries).

Sub-pathway: acetoacetate and fumarate from L-phenylalanine
Step 1 of 6: phenylalanine 4-monooxygenase (EC 1.14.16.1). Genes: phhA (LHA_0829, A0A0A8USZ5)
  (6R)-L-erythro-5,6,7,8-tetrahydrobiopterin + L-phenylalanine + O2 = (4aS,6R)-4a-hydroxy-L-erythro-5,6,7,8-tetrahydrobiopterin + L-tyrosine [RHEA:20273]
